Pathway: Aminoacyl-tRNA biosynthesis - Capsulimonas corticalis
KEGG pathway ccot00970
Organism: Capsulimonas corticalis (Prokaryotes > Bacteria > Armatimonadota > Capsulimonas)
Projected from a reference pathway through KEGG orthologs, so not all of it need apply to this organism.
Class: Genetic Information Processing > Translation

[Reactions]
* L-Tyrosine => L-Tyrosyl-tRNA(Tyr). ATP + L-Tyrosine + tRNA(Tyr) <=> AMP + Diphosphate + L-Tyrosyl-tRNA(Tyr) (R02918, EC 6.1.1.1). Catalysed by tyrosyl-tRNA synthetase: tyrS (CCAX7_42420).
* L-Alanine => L-Alanyl-tRNA. ATP + L-Alanine + tRNA(Ala) <=> AMP + Diphosphate + L-Alanyl-tRNA (R03038, EC 6.1.1.7). Catalysed by alanyl-tRNA synthetase: alaS (CCAX7_50330).
* L-Arginine => L-Arginyl-tRNA(Arg). ATP + L-Arginine + tRNA(Arg) <=> AMP + Diphosphate + L-Arginyl-tRNA(Arg) (R03646, EC 6.1.1.19). Catalysed by arginyl-tRNA synthetase: CCAX7_31930, argS (CCAX7_62600).
* L-Asparaginyl-tRNA(Asn) => L-Aspartyl-tRNA(Asn). L-Asparaginyl-tRNA(Asn) + L-Glutamate + Orthophosphate + ADP <=> L-Aspartyl-tRNA(Asn) + L-Glutamine + ATP + H2O (R04212, EC 6.3.5.6). Catalysed by aspartyl-tRNA(Asn)/glutamyl-tRNA(Gln) amidotransferase subunit A: gatA (CCAX7_27590); aspartyl-tRNA(Asn)/glutamyl-tRNA(Gln) amidotransferase subunit B: gatB (CCAX7_27580); aspartyl-tRNA(Asn)/glutamyl-tRNA(Gln) amidotransferase subunit C: CCAX7_27600.
* L-Cysteine => L-Cysteinyl-tRNA(Cys). ATP + L-Cysteine + tRNA(Cys) <=> AMP + Diphosphate + L-Cysteinyl-tRNA(Cys) (R03650, EC 6.1.1.16). Catalysed by cysteinyl-tRNA synthetase: cysS (CCAX7_64040).
* Glutaminyl-tRNA => L-Glutamyl-tRNA(Gln). Glutaminyl-tRNA + L-Glutamate + Orthophosphate + ADP <=> L-Glutamyl-tRNA(Gln) + L-Glutamine + ATP + H2O (R03905, EC 6.3.5.7). Catalysed by aspartyl-tRNA(Asn)/glutamyl-tRNA(Gln) amidotransferase subunit A: gatA; aspartyl-tRNA(Asn)/glutamyl-tRNA(Gln) amidotransferase subunit B: gatB; aspartyl-tRNA(Asn)/glutamyl-tRNA(Gln) amidotransferase subunit C: CCAX7_27600.
* Glycine => Glycyl-tRNA(Gly). ATP + Glycine + tRNA(Gly) <=> AMP + Diphosphate + Glycyl-tRNA(Gly) (R03654, EC 6.1.1.14). Catalysed by glycyl-tRNA synthetase alpha chain: glyQ (CCAX7_39370); glycyl-tRNA synthetase beta chain: glyS (CCAX7_39380).
* L-Histidine => L-Histidyl-tRNA(His). ATP + L-Histidine + tRNA(His) <=> AMP + Diphosphate + L-Histidyl-tRNA(His) (R03655, EC 6.1.1.21). Catalysed by histidyl-tRNA synthetase: hisS_1 (CCAX7_29860).
* L-Isoleucine => L-Isoleucyl-tRNA(Ile). ATP + L-Isoleucine + tRNA(Ile) <=> AMP + Diphosphate + L-Isoleucyl-tRNA(Ile) (R03656, EC 6.1.1.5). Catalysed by isoleucyl-tRNA synthetase: ileS (CCAX7_49170).
* L-Leucine => L-Leucyl-tRNA. ATP + L-Leucine + tRNA(Leu) <=> AMP + Diphosphate + L-Leucyl-tRNA (R03657, EC 6.1.1.4). Catalysed by leucyl-tRNA synthetase: leuS (CCAX7_28830).
* L-Lysine => L-Lysyl-tRNA. ATP + L-Lysine + tRNA(Lys) <=> AMP + Diphosphate + L-Lysyl-tRNA (R03658, EC 6.1.1.6). Catalysed by lysyl-tRNA synthetase, class II: lysS (CCAX7_49540).
* L-Methionine => L-Methionyl-tRNA. ATP + L-Methionine + tRNA(Met) <=> AMP + Diphosphate + L-Methionyl-tRNA (R03659, EC 6.1.1.10). Catalysed by methionyl-tRNA synthetase: metG (CCAX7_28980).
* L-Methionyl-tRNA + 10-Formyltetrahydrofolate <=> Tetrahydrofolate + N-Formylmethionyl-tRNA (R03940, EC 2.1.2.9). Catalysed by methionyl-tRNA formyltransferase: fmt (CCAX7_34340).
* L-Phenylalanine => L-Phenylalanyl-tRNA(Phe). ATP + L-Phenylalanine + tRNA(Phe) <=> AMP + Diphosphate + L-Phenylalanyl-tRNA(Phe) (R03660, EC 6.1.1.20). Catalysed by phenylalanyl-tRNA synthetase alpha chain: pheS (CCAX7_58790); phenylalanyl-tRNA synthetase beta chain: pheT (CCAX7_58780).
* L-Proline => L-Prolyl-tRNA(Pro). ATP + L-Proline + tRNA(Pro) <=> AMP + Diphosphate + L-Prolyl-tRNA(Pro) (R03661, EC 6.1.1.15). Catalysed by prolyl-tRNA synthetase: proS (CCAX7_37910).
* L-Serine => L-Seryl-tRNA(Ser). ATP + L-Serine + tRNA(Ser) <=> AMP + Diphosphate + L-Seryl-tRNA(Ser) (R03662, EC 6.1.1.11). Catalysed by seryl-tRNA synthetase: serS (CCAX7_28990).
* L-Threonine => L-Threonyl-tRNA(Thr). ATP + L-Threonine + tRNA(Thr) <=> AMP + Diphosphate + L-Threonyl-tRNA(Thr) (R03663, EC 6.1.1.3). Catalysed by threonyl-tRNA synthetase: thrS (CCAX7_58850).
* L-Tryptophan => L-Tryptophanyl-tRNA(Trp). ATP + L-Tryptophan + tRNA(Trp) <=> AMP + Diphosphate + L-Tryptophanyl-tRNA(Trp) (R03664, EC 6.1.1.2). Catalysed by tryptophanyl-tRNA synthetase: trpS (CCAX7_37680).
* L-Valine => L-Valyl-tRNA(Val). ATP + L-Valine + tRNA(Val) <=> AMP + Diphosphate + L-Valyl-tRNA(Val) (R03665, EC 6.1.1.9). Catalysed by valyl-tRNA synthetase: valS (CCAX7_12570).
* L-Aspartate => L-Aspartyl-tRNA(Asp). tRNA(Asp) + L-Aspartate + ATP <=> L-Aspartyl-tRNA(Asp) + Diphosphate + AMP (R05577, EC 6.1.1.12). Catalysed by aspartyl-tRNA synthetase: aspS (CCAX7_65020).
* L-Glutamate => L-Glutamyl-tRNA(Glu). tRNA(Glu) + L-Glutamate + ATP <=> L-Glutamyl-tRNA(Glu) + Diphosphate + AMP (R05578, EC 6.1.1.17). Catalysed by glutamyl-tRNA synthetase: gltX (CCAX7_38830).
* L-Serine => L-Seryl-tRNA(Sec). ATP + L-Serine + tRNA(Sec) <=> AMP + Diphosphate + L-Seryl-tRNA(Sec) (R08218, EC 6.1.1.11). Catalysed by seryl-tRNA synthetase: serS.

[Other genes on the map]
* CCAX7_t000340: tRNA-Met [K14230]
